Organism: Halanaerobium saccharolyticum subsp. saccharolyticum DSM 6643. Proteins placed by automatic annotation (unreviewed entries).

Other members. Genes: lspA (HSACCH_01422, M5E1Z0)

Pathway: lipoprotein biosynthesis (signal peptide cleavage) (protein modification) in Halanaerobium saccharolyticum subsp. saccharolyticum DSM 6643.
